S-adenosyl-L-methionine biosynthesis in Nocardioides cavernae

Class: Amino-acid biosynthesis. Proteins placed by automatic annotation (unreviewed entries).

Sub-pathway: S-adenosyl-L-methionine from L-methionine
Step 1 of 1: methionine adenosyltransferase (EC 2.5.1.6). Genes: metK (F4692_003125, A0A7Y9H4W4)
  L-methionine + ATP + H2O = S-adenosyl-L-methionine + phosphate + diphosphate [RHEA:21080]
